Organism: Quercus suber

Inferred computationally, by protein orthology, from the curated rice pathway; names of forms and residue numbers follow that pathway's proteins.

Steps (the source gives no order; links and order are inferred where one step's product is used by another):

Step 1: Sedoheptulose-bisphosphatase
Inputs: H2O + D-sedoheptulose-1,7-bisphosphate
Outputs: Pi + D-sedoheptulose-7-phosphate
Location: plastid stroma
Catalysed by: gene-CFP56_66241, sedoheptulose-bisphosphatase activity (EC 3.1.3.37)
Where:
  D-sedoheptulose-1,7-bisphosphate = sedoheptulose 1,7-bisphosphate(4-)
  D-sedoheptulose-7-phosphate = sedoheptulose 7-phosphate(2-)
Next: step 2

Step 2: Transketolase
Inputs: D-glyceraldehyde-3-phosphate + D-sedoheptulose-7-phosphate
Outputs: D-ribose-5-phosphate + D-xylulose-5-phosphate
Location: plastid stroma
Catalysed by: Homologues of transketolase (LOC_OS06G04270.1), transketolase activity (EC 2.2.1.1)
Where:
  D-glyceraldehyde-3-phosphate = glyceraldehyde 3-phosphate
  D-ribose-5-phosphate = aldehydo-D-ribose 5-phosphate
  Homologues of transketolase (LOC_OS06G04270.1) = any of gene-CFP56_07332, gene-CFP56_07331
Next: step 12, step 3

Step 3: Ribose 5-phosphate epimerase
Inputs: D-ribose-5-phosphate
Outputs: D-ribulose-5-phosphate
Location: plastid stroma
Catalysed by: Ribose-5-phosphate isomerase, ribose-5-phosphate isomerase activity (EC 5.3.1.6)
Where:
  Ribose-5-phosphate isomerase = any of gene-CFP56_47996, gene-CFP56_78781, gene-CFP56_44661
Next: step 4

Step 4: Phosphoribulokinase
Inputs: D-ribulose-5-phosphate + ATP
Outputs: D-ribulose-1,5-bisphosphate + ADP
Location: plastid stroma
Catalysed by: Homologues of phosphoribulokinase/Uridine kinase family protein (LOC_OS02G47020.1), phosphoribulokinase activity (EC 2.7.1.19)
Where:
  D-ribulose-1,5-bisphosphate = D-ribose 1,5-bisphosphate
  Homologues of phosphoribulokinase/Uridine kinase family protein (LOC_OS02G47020.1) = any of LOC112037384, LOC112037356
Next: step 5

Step 5: Ribulose-bisphosphate carboxylase
Inputs: D-ribulose-1,5-bisphosphate + CO2 + H2O
Outputs: 3PG + H+
Location: plastid stroma
Catalysed by: gene-CFP56_27891, ribulose-bisphosphate carboxylase activity (EC 4.1.1.39)
Where:
  3PG = 3-phosphonato-D-glycerate(3-)
Next: step 6

Step 6: 1,3-bisphospho-D-glycerate + ADP <=> 3-phosphoglycerate + ATP
Inputs: 3PG + ATP
Outputs: ADP + 1,3-Bisphospho-D-glycerate
Location: plastid stroma
Catalysed by: phosphoglycerate kinase, phosphoglycerate kinase activity (EC 2.7.2.3)
Where:
  1,3-Bisphospho-D-glycerate = 3-phosphonato-D-glyceroyl phosphate(4-)
  phosphoglycerate kinase = any of gene-CFP56_47536, Homologues of phosphoglycerate kinase (LOC_OS02G07260.1)
  Homologues of phosphoglycerate kinase (LOC_OS02G07260.1) = any of gene-CFP56_47538, gene-CFP56_37605
Follows, from another pathway: D-glyceraldehyde 3-phosphate + NAD+ + orthophosphate <=> 1,3-bisphospho-D-glycerate + NADH + H+ [cytosol]
Next: step 7

Step 7: Glyceraldehyde-3-phosphate dehydrogenase (NAD(P)) (phosphorylating)
Inputs: 1,3-Bisphospho-D-glycerate + NAD(P)H
Outputs: D-glyceraldehyde-3-phosphate + NAD(P)+ + Pi
Location: plastid stroma
Catalysed by: Homologues of GAPA (LOC_OS04G38600.1), glyceraldehyde-3-phosphate dehydrogenase (phosphorylating, [NAD(P)+] ) activity (EC 1.2.1.59)
Where:
  NAD(P)H = any of NADH, NADPH
  NAD(P)+ = any of NAD+, NADP+
  Homologues of GAPA (LOC_OS04G38600.1) = any of gene-CFP56_44792, gene-CFP56_35981, gene-CFP56_35982
Follows, from another pathway: 1,3-bisphospho-D-glycerate + ADP <=> 3-phosphoglycerate + ATP [cytosol]
Next: step 2, step 8, step 9, step 11

Step 8: D-glyceraldehyde 3-phosphate <=> dihydroxyacetone phosphate
Inputs: D-glyceraldehyde-3-phosphate
Outputs: DHAP
Location: plastid stroma
Catalysed by: Triosephosphate isomerase, triose-phosphate isomerase activity (EC 5.3.1.1)
Where:
  DHAP = glycerone phosphate(2-)
  Triosephosphate isomerase = any of gene-CFP56_61824, Homologues of Triosephosphate isomerase (LOC_Os01g62420)
  Homologues of Triosephosphate isomerase (LOC_Os01g62420) = any of gene-CFP56_24983, gene-CFP56_58909
Follows, from another pathway: Fructose 1,6-bisphosphate <=> dihydroxyacetone phosphate + glyceraldehyde 3-phosphate [cytosol]
Next: step 9

Step 9: Fructose 1,6-bisphosphate <=> dihydroxyacetone phosphate + glyceraldehyde 3-phosphate
Inputs: DHAP + D-glyceraldehyde-3-phosphate
Outputs: D-Fructose 1,6-bisphosphate
Location: plastid stroma
Catalysed by: fructose-bisphospate aldolase, fructose-bisphosphate aldolase activity (EC 4.1.2.13)
Where:
  D-Fructose 1,6-bisphosphate = beta-D-fructofuranose 1,6-bisphosphate(4-)
  fructose-bisphospate aldolase = any of gene-CFP56_59140, gene-CFP56_38288, gene-CFP56_49551
Follows, from another pathway: D-glyceraldehyde 3-phosphate + NAD+ + orthophosphate <=> 1,3-bisphospho-D-glycerate + NADH + H+ [cytosol]
Next: step 10

Step 10: Fructose-bisphosphatase
Inputs: D-Fructose 1,6-bisphosphate + H2O
Outputs: Fru(6)P + Pi
Location: plastid stroma
Catalysed by: fructose-1,6-bisphosphatase, fructose 1,6-bisphosphate 1-phosphatase activity (EC 3.1.3.11)
Where:
  Fru(6)P = D-fructofuranose 6-phosphate(2-)
  fructose-1,6-bisphosphatase = any of Homologues of fructose-1,6-bisphosphatase (LOC_OS03G16050.1), gene-CFP56_72245
  Homologues of fructose-1,6-bisphosphatase (LOC_OS03G16050.1) = any of gene-CFP56_61481, gene-CFP56_54681
Follows, from another pathway: Fructose 1,6-bisphosphate <=> dihydroxyacetone phosphate + glyceraldehyde 3-phosphate [cytosol]
Next: step 11

Step 11: Transketolase
Inputs: Fru(6)P + D-glyceraldehyde-3-phosphate
Outputs: D-xylulose-5-phosphate + D-erythrose-4-phosphate
Location: plastid stroma
Catalysed by: Homologues of transketolase (LOC_OS06G04270.1), transketolase activity (EC 2.2.1.1)
Next: step 12

Step 12: ribulose phosphate 3-epimerase
Inputs: D-xylulose-5-phosphate
Outputs: D-ribulose-5-phosphate
Location: plastid stroma
Catalysed by: ribulose-phosphate 3-epimerase, D-ribulose-phosphate 3-epimerase activity (EC 5.1.3.1)
Where:
  ribulose-phosphate 3-epimerase = any of gene-CFP56_43551, Homologues of ribulose-phosphate 3-epimerase (LOC_OS03G07300.1)
  Homologues of ribulose-phosphate 3-epimerase (LOC_OS03G07300.1) = any of gene-CFP56_40043, gene-CFP56_40042
Next: step 4

Genes (27): LOC112037356, LOC112037384, gene-CFP56_07331, gene-CFP56_07332, gene-CFP56_24983, gene-CFP56_27891, gene-CFP56_35981, gene-CFP56_35982, gene-CFP56_37605, gene-CFP56_38288, gene-CFP56_40042, gene-CFP56_40043, gene-CFP56_43551, gene-CFP56_44661, gene-CFP56_44792, gene-CFP56_47536, gene-CFP56_47538, gene-CFP56_47996, gene-CFP56_49551, gene-CFP56_54681, gene-CFP56_58909, gene-CFP56_59140, gene-CFP56_61481, gene-CFP56_61824, gene-CFP56_66241, gene-CFP56_72245, gene-CFP56_78781

Name of the pathway: Calvin cycle
Plant Reactome R-QSU-1119519; GO: reductive pentose-phosphate cycle (GO:0019253)

Part of: Carbohydrate metabolism